MapMan bin: Coenzyme metabolism > chlorophyll metabolism > chlorophyll catabolism > 7-hydroxymethyl chlorophyll(ide) a reductase (HCAR)
Species: Cucumis sativus L.
Database: MapMan bin assignment (PLAZA 5.0)
Identifier: 7.13.2.3
Parent bin: Coenzyme metabolism > chlorophyll metabolism > chlorophyll catabolism

Genes assigned to this bin (1):
- CsaV3_3G011480
